Pathway: Biosynthesis of various plant secondary metabolites - Mucilaginibacter rubeus
KEGG pathway mrub00999
Organism: Mucilaginibacter rubeus (Prokaryotes > Bacteria > Bacteroidota > Mucilaginibacter)
The steps and any description are KEGG's general ones. This genome's genes are matched to them by orthology.
Class: Metabolism > Biosynthesis of other secondary metabolites

[Reactions]
  L-Methionine => S-Adenosyl-L-methionine. Orthophosphate + Diphosphate + S-Adenosyl-L-methionine <=> ATP + L-Methionine + H2O (R00177, EC 2.5.1.6). Catalysed by S-adenosylmethionine synthetase: DEO27_001500.
  cis-beta-D-Glucosyl-2-hydroxycinnamate => cis-2-Hydroxycinnamate. cis-beta-D-Glucosyl-2-hydroxycinnamate + H2O <=> cis-2-Hydroxycinnamate + D-Glucose (R04998, EC 3.2.1.21). Catalysed by beta-glucosidase: DEO27_005170, DEO27_007165, DEO27_007400, DEO27_015990, DEO27_016145, bglX (DEO27_017895), DEO27_028825, DEO27_028830; beta-glucosidase: DEO27_009605.
